# Pyrimidine metabolism - Meiothermus ruber DSM 1279
KEGG pathway mre00240
Organism: Meiothermus ruber DSM 1279 (Prokaryotes > Bacteria > Deinococcota > Meiothermus)
Genes are placed on KEGG's reference pathway by orthology. The organism may not use every step.
Class: Metabolism > Nucleotide metabolism

[Pyrimidine degradation, uracil => beta-alanine, thymine => 3-aminoisobutanoate (module M00046, complete in this genome)]
Step 1: Uracil <=> 5,6-Dihydrouracil. 5,6-Dihydrouracil + NAD+ <=> Uracil + NADH + H+ (R00977, EC 1.3.1.1). Catalysed by dihydropyrimidine dehydrogenase (NAD+) subunit PreT: K649_13110; dihydropyrimidine dehydrogenase (NAD+) subunit PreA: K649_13115.
Step 2: 5,6-Dihydrouracil <=> 3-Ureidopropionate. 5,6-Dihydrouracil + H2O <=> 3-Ureidopropionate (R02269, EC 3.5.2.2). Catalysed by dihydropyrimidinase: K649_13120.
Step 3: 3-Ureidopropionate => beta-Alanine. 3-Ureidopropionate + H2O <=> beta-Alanine + CO2 + Ammonia (R00905, EC 3.5.1.6). Catalysed by beta-ureidopropionase / N-carbamoyl-L-amino-acid hydrolase: K649_13155.
Step 4: New starting compound: Thymine <=> (R)-5,6-Dihydrothymine. (R)-5,6-Dihydrothymine + NAD+ <=> Thymine + NADH + H+ (R11026, EC 1.3.1.1). Catalysed by dihydropyrimidine dehydrogenase (NAD+) subunit PreT: K649_13110; dihydropyrimidine dehydrogenase (NAD+) subunit PreA: K649_13115.
Step 5: (R)-5,6-Dihydrothymine <=> (R)-3-Ureidoisobutyrate. (R)-5,6-Dihydrothymine + H2O <=> (R)-3-Ureidoisobutyrate (R03055, EC 3.5.2.2). Catalysed by dihydropyrimidinase: K649_13120.
Step 6: (R)-3-Ureidoisobutyrate => (R)-3-Amino-2-methylpropanoate. (R)-3-Ureidoisobutyrate + H2O <=> (R)-3-Amino-2-methylpropanoate + CO2 + Ammonia (R04666, EC 3.5.1.6). Catalysed by beta-ureidopropionase / N-carbamoyl-L-amino-acid hydrolase: K649_13155.

[Pyrimidine ribonucleotide biosynthesis, UMP => UDP/UTP,CDP/CTP (module M00052, complete in this genome)]
Step 1: UMP <=> UDP. ATP + UMP <=> ADP + UDP (R00158, EC 2.7.4.22). Catalysed by uridylate kinase: pyrH (K649_13645).
Step 2: UDP <=> UTP. ATP + UDP <=> ADP + UTP (R00156, EC 2.7.4.6). Catalysed by nucleoside-diphosphate kinase: ndk (K649_07580).
Step 3: UTP => CTP. ATP + UTP + Ammonia <=> ADP + Orthophosphate + CTP (R00571, EC 6.3.4.2). Catalysed by CTP synthase: pyrG (K649_15375). Alternatively: ATP + UTP + L-Glutamine + H2O <=> ADP + Orthophosphate + CTP + L-Glutamate (R00573, EC 6.3.4.2). Catalysed by CTP synthase: pyrG.
Step 4: CTP <=> CDP. ATP + CDP <=> ADP + CTP (R00570, EC 2.7.4.6). Catalysed by nucleoside-diphosphate kinase: ndk.

[Deoxyribonucleotide biosynthesis, ADP/GDP/CDP/UDP => dATP/dGTP/dCTP/dUTP (module M00053, complete in this genome)]
Step 1: ADP => dADP. dADP + Thioredoxin disulfide + H2O <=> Thioredoxin + ADP (R02017, EC 1.17.4.1). Catalysed by ribonucleoside-diphosphate reductase alpha chain: K649_12080, K649_04485; ribonucleoside-diphosphate reductase beta chain: K649_04480.
Step 2: dADP => dATP. ATP + dADP <=> ADP + dATP (R01137, EC 2.7.4.6). Catalysed by nucleoside-diphosphate kinase: ndk.
Step 3: New starting compound: GDP => dGDP. dGDP + Thioredoxin disulfide + H2O <=> GDP + Thioredoxin (R02019, EC 1.17.4.1). Catalysed by ribonucleoside-diphosphate reductase alpha chain: K649_12080, K649_04485; ribonucleoside-diphosphate reductase beta chain: K649_04480.
Step 4: dGDP => dGTP. ATP + dGDP <=> ADP + dGTP (R01857, EC 2.7.4.6). Catalysed by nucleoside-diphosphate kinase: ndk.
Step 5: New starting compound: CDP => dCDP. dCDP + Thioredoxin disulfide + H2O <=> Thioredoxin + CDP (R02024, EC 1.17.4.1). Catalysed by ribonucleoside-diphosphate reductase alpha chain: K649_12080, K649_04485; ribonucleoside-diphosphate reductase beta chain: K649_04480.
Step 6: dCDP <=> dCTP. ATP + dCDP <=> ADP + dCTP (R02326, EC 2.7.4.6). Catalysed by nucleoside-diphosphate kinase: ndk.
Step 7: New starting compound: UDP => dUDP. dUDP + Thioredoxin disulfide + H2O <=> Thioredoxin + UDP (R02018, EC 1.17.4.1). Catalysed by ribonucleoside-diphosphate reductase alpha chain: K649_12080, K649_04485; ribonucleoside-diphosphate reductase beta chain: K649_04480.
Step 8: dUDP <=> dUTP. ATP + dUDP <=> ADP + dUTP (R02331, EC 2.7.4.6). Catalysed by nucleoside-diphosphate kinase: ndk.

[De novo pyrimidine biosynthesis, glutamine (+ PRPP) => UMP (module M00051, partly present)]
Step 1: L-Glutamine => Carbamoyl phosphate. 2 ATP + L-Glutamine + HCO3- + H2O <=> 2 ADP + Orthophosphate + L-Glutamate + Carbamoyl phosphate (R00575, EC 6.3.5.5). Catalysed by carbamoyl-phosphate synthase large subunit: carB (K649_04220); carbamoyl-phosphate synthase small subunit: K649_09030.
Step 2: Carbamoyl phosphate => N-Carbamoyl-L-aspartate. Carbamoyl phosphate + L-Aspartate <=> Orthophosphate + N-Carbamoyl-L-aspartate (R01397, EC 2.1.3.2). Catalysed by aspartate carbamoyltransferase catalytic subunit: pyrB (K649_03420).
Step 3: N-Carbamoyl-L-aspartate <=> (S)-Dihydroorotate. (S)-Dihydroorotate + H2O <=> N-Carbamoyl-L-aspartate (R01993, EC 3.5.2.3). Catalysed by dihydroorotase: pyrC (K649_03415).
Step 4: (S)-Dihydroorotate <=> Orotate. (S)-Dihydroorotate + Quinone <=> Orotate + Hydroquinone (R01868, EC 1.3.5.2). Catalysed by dihydroorotate dehydrogenase: K649_00930.
Step 5: Orotate + 5-Phospho-alpha-D-ribose 1-diphosphate <=> Orotidine 5'-phosphate. Orotidine 5'-phosphate + Diphosphate <=> Orotate + 5-Phospho-alpha-D-ribose 1-diphosphate (R01870, EC 2.4.2.10). Catalysed by orotate phosphoribosyltransferase: pyrE (K649_09680).
Step 6: Orotidine 5'-phosphate => UMP. Orotidine 5'-phosphate <=> UMP + CO2 (R00965, EC 4.1.1.23). Catalysed by orotidine-5'-phosphate decarboxylase: K649_12185.

[Pyrimidine deoxyribonucleotide biosynthesis, UDP => dTTP (module M00938, partly present)]
Step 1: UDP => dUDP. Reaction R02018 (K649_12080, K649_04485, K649_04480), as in step 7 of module M00053.
Step 2: dUDP <=> dUTP. Reaction R02331 (ndk), as in step 8 of module M00053.
Step 3: dUTP => dUMP. Reaction R02100. No gene is listed for this step.
Step 4: dUMP => dTMP. dUMP + 5,10-Methylenetetrahydrofolate <=> Dihydrofolate + dTMP (R02101, EC 2.1.1.45). Catalysed by thymidylate synthase: thyA (K649_13290).
Step 5: dTMP => dTDP. ATP + dTMP <=> ADP + dTDP (R02094, EC 2.7.4.9). Catalysed by dTMP kinase: K649_10025.
Step 6: dTDP <=> dTTP. ATP + dTDP <=> ADP + dTTP (R02093, EC 2.7.4.6). Catalysed by nucleoside-diphosphate kinase: ndk.

[Further reactions]
* Uracil => UMP. UMP + Diphosphate <=> Uracil + 5-Phospho-alpha-D-ribose 1-diphosphate (R00966, EC 2.4.2.9). Catalysed by uracil phosphoribosyltransferase: K649_10560; pyrimidine operon attenuation protein / uracil phosphoribosyltransferase: K649_03425.
* UMP => Uridine. UMP + H2O <=> Uridine + Orthophosphate (R00963, EC 3.1.3.5). Catalysed by 5'/3'-nucleotidase: surE (K649_05150), K649_05665; 5'-nucleotidase / UDP-sugar diphosphatase: K649_09310.
* Uridine => UMP. ATP + Uridine <=> ADP + UMP (R00964, EC 2.7.1.48). Catalysed by uridine kinase: K649_10710.
* Uracil <=> Pseudouridine 5'-phosphate. Uracil + D-Ribose 5-phosphate <=> Pseudouridine 5'-phosphate + H2O (R01055, EC 4.2.1.70). Catalysed by pseudouridylate synthase: K649_04970.
* Uridine => UMP. UTP + Uridine <=> UDP + UMP (R00967). Catalysed by uridine kinase: K649_10710.
* Uridine => UMP. GTP + Uridine <=> GDP + UMP (R00968, EC 2.7.1.48). Catalysed by uridine kinase: K649_10710.
* Uridine => UMP. ITP + Uridine <=> IDP + UMP (R00970). Catalysed by uridine kinase: K649_10710.
* Uridine <=> Uracil. Uridine + Orthophosphate <=> Uracil + alpha-D-Ribose 1-phosphate (R01876, EC 2.4.2.3). Catalysed by uridine phosphorylase: K649_11555.
* Uridine => UMP. dGTP + Uridine <=> dGDP + UMP (R01880). Catalysed by uridine kinase: K649_10710.
* Uridine => UMP. dTTP + Uridine <=> dTDP + UMP (R02097). Catalysed by uridine kinase: K649_10710.
* Uridine => UMP. dCTP + Uridine <=> dCDP + UMP (R02327). Catalysed by uridine kinase: K649_10710.
* Uridine => UMP. dUTP + Uridine <=> dUDP + UMP (R02332). Catalysed by uridine kinase: K649_10710.
* dUMP => dUDP. ATP + dUMP <=> ADP + dUDP (R02098, EC 2.7.4.9). Catalysed by dTMP kinase: K649_10025.
* dUMP => Deoxyuridine. dUMP + H2O <=> Deoxyuridine + Orthophosphate (R02102, EC 3.1.3.5). Catalysed by 5'/3'-nucleotidase: surE, K649_05665; 5'-nucleotidase / UDP-sugar diphosphatase: K649_09310.
* Deoxyuridine => dUMP. ATP + Deoxyuridine <=> ADP + dUMP (R02099, EC 2.7.1.21). Catalysed by thymidine kinase: K649_06425.
* Deoxyuridine <=> Uracil. Deoxyuridine + Orthophosphate <=> Uracil + 2-Deoxy-D-ribose 1-phosphate (R02484, EC 2.4.2.3). Catalysed by uridine phosphorylase: K649_11555.
* dTMP => Thymidine. dTMP + H2O <=> Thymidine + Orthophosphate (R01569, EC 3.1.3.5). Catalysed by 5'/3'-nucleotidase: surE, K649_05665; 5'-nucleotidase / UDP-sugar diphosphatase: K649_09310.
* Thymidine => dTMP. ATP + Thymidine <=> ADP + dTMP (R01567, EC 2.7.1.21). Catalysed by thymidine kinase: K649_06425.
* dTTP => dTMP. dTTP + H2O <=> dTMP + Diphosphate (R11323, EC 3.6.1.-). Catalysed by nucleoside triphosphate pyrophosphatase: K649_11345.
* UTP => UMP. UTP + H2O <=> UMP + Diphosphate (R00662, EC 3.6.1.-). Catalysed by nucleoside triphosphate pyrophosphatase: K649_11345.
* CTP => CMP. CTP + H2O <=> CMP + Diphosphate (R00515, EC 3.6.1.-). Catalysed by nucleoside triphosphate pyrophosphatase: K649_11345.
* Cytidine => CMP. ATP + Cytidine <=> ADP + CMP (R00513, EC 2.7.1.48). Catalysed by uridine kinase: K649_10710.
* CMP => Cytidine. CMP + H2O <=> Cytidine + Orthophosphate (R00511, EC 3.1.3.5). Catalysed by 5'/3'-nucleotidase: surE, K649_05665; 5'-nucleotidase / UDP-sugar diphosphatase: K649_09310.
* Cytidine => CMP. UTP + Cytidine <=> UDP + CMP (R00516). Catalysed by uridine kinase: K649_10710.
* CMP <=> CDP. ATP + CMP <=> ADP + CDP (R00512, EC 2.7.4.25). Catalysed by CMP/dCMP kinase: K649_02015.
* dCMP => Deoxycytidine. dCMP + H2O <=> Deoxycytidine + Orthophosphate (R01664, EC 3.1.3.5). Catalysed by 5'/3'-nucleotidase: surE, K649_05665; 5'-nucleotidase / UDP-sugar diphosphatase: K649_09310.
* Deoxycytidine => dCMP. ATP + Deoxycytidine <=> ADP + dCMP (R01666, EC 2.7.1.74). Catalysed by deoxyadenosine/deoxycytidine kinase: K649_09620.
* dCMP <=> dCDP. ATP + dCMP <=> ADP + dCDP (R01665, EC 2.7.4.25). Catalysed by CMP/dCMP kinase: K649_02015.
* 2'-Deoxy-5-hydroxymethylcytidine-5'-diphosphate => 2'-Deoxy-5-hydroxymethylcytidine-5'-triphosphate. 2'-Deoxy-5-hydroxymethylcytidine-5'-diphosphate + ATP <=> 2'-Deoxy-5-hydroxymethylcytidine-5'-triphosphate + ADP (R00139, EC 2.7.4.6). Catalysed by nucleoside-diphosphate kinase: ndk.
* Deoxycytidine => Deoxyuridine. Deoxycytidine + H2O <=> Deoxyuridine + Ammonia (R02485, EC 3.5.4.5). Catalysed by cytidine deaminase: K649_13385.
* dCTP => dUTP. dCTP + H2O <=> dUTP + Ammonia (R02325, EC 3.5.4.13). Catalysed by dCTP deaminase: dcd (K649_08365).
* Cytidine => CMP. GTP + Cytidine <=> GDP + CMP (R00517, EC 2.7.1.48). Catalysed by uridine kinase: K649_10710.
* Cytidine => CMP. dATP + Cytidine <=> dADP + CMP (R01548). Catalysed by uridine kinase: K649_10710.
* Cytidine => Uridine. Cytidine + H2O <=> Uridine + Ammonia (R01878, EC 3.5.4.5). Catalysed by cytidine deaminase: K649_13385.
* Cytidine => CMP. dGTP + Cytidine <=> dGDP + CMP (R02091). Catalysed by uridine kinase: K649_10710.
* Cytidine => CMP. dCTP + Cytidine <=> dCDP + CMP (R02371). Catalysed by uridine kinase: K649_10710.
* Cytidine => CMP. dUTP + Cytidine <=> dUDP + CMP (R02372). Catalysed by uridine kinase: K649_10710.
* 2',3'-Cyclic UMP => 3'-UMP. 2',3'-Cyclic UMP + H2O <=> 3'-UMP (R03538, EC 3.1.4.16). Catalysed by 2',3'-cyclic-nucleotide 2'-phosphodiesterase / phosphoenolpyruvate phosphatase: K649_15335.
* 3'-UMP => Uridine. 3'-UMP + H2O <=> Uridine + Orthophosphate (R01877, EC 3.1.3.6). Catalysed by 5'/3'-nucleotidase: surE, K649_05665.
* 2',3'-Cyclic CMP => 3'-CMP. 2',3'-Cyclic CMP + H2O <=> 3'-CMP (R03929, EC 3.1.4.16). Catalysed by 2',3'-cyclic-nucleotide 2'-phosphodiesterase / phosphoenolpyruvate phosphatase: K649_15335.
* 3'-CMP => Cytidine. 3'-CMP + H2O <=> Cytidine + Orthophosphate (R02370, EC 3.1.3.6). Catalysed by 5'/3'-nucleotidase: surE, K649_05665.

[Modules complete in this genome]
* Pyrimidine degradation, uracil => beta-alanine, thymine => 3-aminoisobutanoate (M00046)
* Pyrimidine ribonucleotide biosynthesis, UMP => UDP/UTP,CDP/CTP (M00052)
* Deoxyribonucleotide biosynthesis, ADP/GDP/CDP/UDP => dATP/dGTP/dCTP/dUTP (M00053)
